Purine nucleoside salvage in Paenibacillus lautus

Class: Purine metabolism. Proteins placed by automatic annotation (unreviewed entries).

Member: purine-nucleoside phosphorylase (EC 2.4.2.1). Genes: D5F53_18950 (A0A385TQ65)
  a purine 2'-deoxy-D-ribonucleoside + phosphate = a purine nucleobase + 2-deoxy-alpha-D-ribose 1-phosphate [RHEA:36431]
